Pyruvate metabolism in unclassified Eisenbergiella (metagenomic species pangenome msp_0085)
Subsystem of Gut microbiome atlas model msp_0085, a genome-scale metabolic model of unclassified Eisenbergiella (metagenomic species pangenome msp_0085). It holds 14 reactions.
The model file names no subsystems; reactions are grouped by the subsystem or pathway that their identifiers have in BiGG, VMH, KEGG or MetaCyc, so a group may be only a fragment of its pathway.

1. ATP:pyruvate,orthophosphate phosphotransferase (rxn00151), EC 2.7.9.1
   PPi + AMP + Phosphoenolpyruvate => ATP + Phosphate + Pyruvate + H+  (cytosol)

2. Pyruvate:oxygen 2-oxidoreductase (phosphorylating) (rxn00152), EC 1.2.3.3
   O2 + Phosphate + Pyruvate + 2 H+ => CO2 + H2O2 + Acetylphosphate  (cytosol)

3. Acetyl phosphate phosphohydrolase (rxn00227), EC 3.6.1.7
   H2O + Acetylphosphate => Phosphate + Acetate + 2 H+  (cytosol)

4. Acetyl-CoA:formate C-acetyltransferase (rxn00157), EC 2.3.1.54
   CoA + Pyruvate => Acetyl-CoA + Formate  (cytosol)

5. (S)-Malate:NADP+ oxidoreductase(oxaloacetate-decarboxylating) (rxn00159), EC 1.1.1.38, 1.1.1.39, 1.1.1.40, 4.1.1.3
   NAD + L-Malate <=> NADH + CO2 + Pyruvate  (cytosol)

6. (S)-Malate:NADP+ oxidoreductase(oxaloacetate-decarboxylating) (rxn00161), EC 1.1.1.38, 1.1.1.39, 1.1.1.40, 4.1.1.3
   NADP + L-Malate <=> NADPH + CO2 + Pyruvate  (cytosol)

7. (R)-Lactate:NAD+ oxidoreductase (rxn00500), EC 1.1.1.28
   NADH + Pyruvate + H+ => NAD + D-Lactate  (cytosol)

8. Oxaloacetate carboxy-lyase (rxn00162), EC 4.1.1.3
   Oxaloacetate + H+ => CO2 + Pyruvate  (cytosol)

9. Acetyl adenylate:CoA ligase (AMP-forming) (rxn00176), EC 6.2.1.1
   CoA + Acetyl adenylate => AMP + Acetyl-CoA  (cytosol)

10. Acetate:CoA ligase (AMP-forming) (rxn00226), EC 6.2.1.1
   PPi + Acetyl adenylate => ATP + Acetate + H+  (cytosol)

11. S-(2-Hydroxyacyl)glutathione hydrolase (rxn01274), EC 3.1.2.6
   H2O + (R)-S-Lactoylglutathione => GSH + H+ + D-Lactate  (cytosol)

12. NTP:pyruvate O2-phosphotransferase (rxn01667), EC 2.7.1.40
   Phosphoenolpyruvate + NDP => Pyruvate + NTP  (cytosol)

13. (R)-S-Lactoylglutathione methylglyoxal-lyase (isomerizing) (rxn01834), EC 4.4.1.5
   (R)-S-Lactoylglutathione => GSH + 2-Oxopropanal  (cytosol)

14. (R)-Lactaldehyde:NAD+ oxidoreductase (rxn01831), EC 1.1.1.78, 1.1.1.79, 1.1.1.21
   NADH + H+ + 2-Oxopropanal => NAD + D-Lactaldehyde  (cytosol)